Organism: Cardamine hirsuta
Source: MapMan bin assignment (PLAZA 5.0)

Genes assigned to this bin (2):
- CARHR163240
- CARHR131570

MapMan bin: Cytoskeleton organisation > microtubular network > microtubule dynamics > microtubule (MT) plus-end-tracking > MT plus-end-tracking protein (GPT)
Identifier: 20.1.5.1.2
Parent bin: Cytoskeleton organisation > microtubular network > microtubule dynamics > microtubule (MT) plus-end-tracking
